Pentose phosphate pathway in Lactobacillus kitasatonis
Subsystem of Lactobacillus_kitasatonis_MAG_01_testmultiplegenomes (TheMEMOLab/SalmonMicrobialGenomeAtlas_SMGA), a genome-scale metabolic model of Lactobacillus kitasatonis. It holds 18 reactions and 22 genes.

1. Deoxyribokinase, EC 2.7.1.15
   ATP + 2-deoxy-D-ribose => 2-deoxy-D-ribose 5-phosphate(2-) + ADP + proton  (cytosol)
   Genes: Lactobacillus_kitasatonis_MAG_01__testmultiplegenomes.RAST.CDS.2170

2. 2-Deoxy-D-ribose-5-phosphate acetaldehyde-lyase
   2-deoxy-D-ribose 5-phosphate(2-) <=> Acetaldehyde + Glyceraldehyde 3-phosphate  (cytosol)
   Genes: Lactobacillus_kitasatonis_MAG_01__testmultiplegenomes.RAST.CDS.758

3. Transaldolase, EC 2.2.1.2
   Glyceraldehyde 3-phosphate + Sedoheptulose 7-phosphate <=> D-Erythrose 4-phosphate + D-Fructose 6-phosphate  (cytosol)
   Genes: Lactobacillus_kitasatonis_MAG_01__testmultiplegenomes.RAST.CDS.1176

4. Sedoheptulose 1,7-bisphosphate D-glyceraldehyde-3-phosphate-lyase, EC 4.1.2, 4.1.2.13
   Sedoheptulose 1,7-bisphosphate <=> Dihydroxyacetone phosphate + D-Erythrose 4-phosphate  (cytosol)
   Genes: Lactobacillus_kitasatonis_MAG_01__testmultiplegenomes.RAST.CDS.1997

5. Transketolase, EC 2.2.1.1
   D-Erythrose 4-phosphate + D-xylulose 5-phosphate(2-) <=> D-Fructose 6-phosphate + Glyceraldehyde 3-phosphate  (cytosol)
   Genes: Lactobacillus_kitasatonis_MAG_01__testmultiplegenomes.RAST.CDS.1177

6. Transketolase, EC 2.2.1.1
   alpha-D-Ribose 5-phosphate + D-xylulose 5-phosphate(2-) <=> Glyceraldehyde 3-phosphate + Sedoheptulose 7-phosphate  (cytosol)
   Genes: Lactobacillus_kitasatonis_MAG_01__testmultiplegenomes.RAST.CDS.1177

7. ATPSedoheptulose 7-phosphate 1-phosphotransferase, EC 2.7.1, 2.7.1.11
   ATP + Sedoheptulose 7-phosphate => ADP + proton + Sedoheptulose 1,7-bisphosphate  (cytosol)
   Genes: Lactobacillus_kitasatonis_MAG_01__testmultiplegenomes.RAST.CDS.1708

8. Glucose 6-Phosphate Dehydrogenase, EC 1.1.1.363, 1.1.1.49
   D-Glucose 6-phosphate + Nicotinamide adenine dinucleotide phosphate <=> 6-phospho-D-glucono-1,5-lactone + proton + Nicotinamide adenine dinucleotide phosphate - reduced  (cytosol)
   Genes: Lactobacillus_kitasatonis_MAG_01__testmultiplegenomes.RAST.CDS.1926

9. 6-Phosphogluconolactonase, EC 3.1.1.31
   6-phospho-D-glucono-1,5-lactone + Water => 6-Phospho-D-gluconate + proton  (cytosol)
   Genes: Lactobacillus_kitasatonis_MAG_01__testmultiplegenomes.RAST.CDS.1722 or Lactobacillus_kitasatonis_MAG_01__testmultiplegenomes.RAST.CDS.1041

10. Phosphogluconate Dehydrogenase, EC 1.1.1.351, 1.1.1.44
   6-Phospho-D-gluconate + Nicotinamide adenine dinucleotide phosphate => Carbon dioxide + Nicotinamide adenine dinucleotide phosphate - reduced + D-ribulose 5-phosphate(2-)  (cytosol)
   Genes: Lactobacillus_kitasatonis_MAG_01__testmultiplegenomes.RAST.CDS.197 or Lactobacillus_kitasatonis_MAG_01__testmultiplegenomes.RAST.CDS.197

11. Ribulose 5-Phosphate 3-Epimerase, EC 5.1.3.1
   D-ribulose 5-phosphate(2-) <=> D-xylulose 5-phosphate(2-)  (cytosol)
   Genes: Lactobacillus_kitasatonis_MAG_01__testmultiplegenomes.RAST.CDS.1068

12. D-Xylulose 5-phosphate D-glyceraldehyde-3-phosphate-lyase
   hydrogenphosphate + D-xylulose 5-phosphate(2-) => Acetyl phosphate + Glyceraldehyde 3-phosphate + Water  (cytosol)
   Genes: Lactobacillus_kitasatonis_MAG_01__testmultiplegenomes.RAST.CDS.517 or Lactobacillus_kitasatonis_MAG_01__testmultiplegenomes.RAST.CDS.654 or Lactobacillus_kitasatonis_MAG_01__testmultiplegenomes.RAST.CDS.1169

13. Ribose-5-Phosphate Isomerase, EC 5.3.1.6
   alpha-D-Ribose 5-phosphate <=> D-ribulose 5-phosphate(2-)  (cytosol)
   Genes: Lactobacillus_kitasatonis_MAG_01__testmultiplegenomes.RAST.CDS.1796 or Lactobacillus_kitasatonis_MAG_01__testmultiplegenomes.RAST.CDS.2169 or Lactobacillus_kitasatonis_MAG_01__testmultiplegenomes.RAST.CDS.1797

14. phosphogluconate dehydrogenase, NAD-dependent
   6-Phospho-D-gluconate + Nicotinamide adenine dinucleotide => Carbon dioxide + Nicotinamide adenine dinucleotide - reduced + D-ribulose 5-phosphate(2-)  (cytosol)
   Genes: Lactobacillus_kitasatonis_MAG_01__testmultiplegenomes.RAST.CDS.197

15. gluconokinase, EC 2.7.1.12
   ATP + D-gluconate => 6-Phospho-D-gluconate + ADP + proton  (cytosol)
   Genes: Lactobacillus_kitasatonis_MAG_01__testmultiplegenomes.RAST.CDS.382

16. Phosphopentomutase, EC 5.4.2, 5.4.2.2, 5.4.2.7
   alpha-D-Ribose 1-phosphate <=> alpha-D-Ribose 5-phosphate  (cytosol)
   Genes: Lactobacillus_kitasatonis_MAG_01__testmultiplegenomes.RAST.CDS.1938 or Lactobacillus_kitasatonis_MAG_01__testmultiplegenomes.RAST.CDS.101

17. Phosphoribosylpyrophosphate Synthetase, EC 2.7.6.1
   ATP + alpha-D-Ribose 5-phosphate <=> AMP + proton + 5-Phospho-alpha-D-ribose 1-diphosphate  (cytosol)
   Genes: Lactobacillus_kitasatonis_MAG_01__testmultiplegenomes.RAST.CDS.1114 or Lactobacillus_kitasatonis_MAG_01__testmultiplegenomes.RAST.CDS.452

18. Ribokinase, EC 2.7.1.15
   ATP + D-ribose => ADP + proton + alpha-D-Ribose 5-phosphate  (cytosol)
   Genes: Lactobacillus_kitasatonis_MAG_01__testmultiplegenomes.RAST.CDS.2170